LPS lipid A biosynthesis in Tenuifilum thalassicum

Class: Bacterial outer membrane biogenesis. Proteins placed by automatic annotation (unreviewed entries).

Member: UDP-3-O-(3-hydroxymyristoyl)glucosamine N-acyltransferase (EC 2.3.1.191). Genes: lpxD (FHG85_02475, A0A7D4AW80)
  a UDP-3-O-[(3R)-3-hydroxyacyl]-alpha-D-glucosamine + a (3R)-hydroxyacyl-[ACP] = a UDP-2-N,3-O-bis[(3R)-3-hydroxyacyl]-alpha-D-glucosamine + holo-[ACP] + H(+) [RHEA:53836]
